A KEGG organism pathway
Organism: Bordetella petrii (Prokaryotes > Bacteria > Betaproteobacteria > Bordetella)
Derived from the reference map by orthology, which does not show that the pathway is active here.

Interactions and regulation (reference wiring, genes placed by orthology):
- Key: -> activation, -| inhibition, => induced expression, =| repressed expression, --- binding, -+- dissociation, ..> indirect effect, -/- lost interaction, ... state change.
- iscS -> Bpet2892 [TST]/Bpet3067 [TST]
- iscS -> Bpet2003 [tusA]
- moaD --- thiF
- moaD -> moaE
- iscS -> thiF

Genes:
- iscS (Bpet2777): cysteine desulfurase [K04487; EC 2.8.1.7]
- Bpet2892: putative thiosulfate sulfurtransferase [K01011; EC 2.8.1.1, 2.8.1.2]
- Bpet3067: thiosulfate sulfurtransferase [K01011; EC 2.8.1.1, 2.8.1.2]
- Bpet2003: conserved hypothetical protein [K04085; EC 2.8.1.-]
- trmU (Bpet2727): tRNA (5-methylaminomethyl-2-thiouridylate)-methyltransferase [K00566; EC 2.8.1.13]
- moaE (Bpet3671): molybdenum cofactor biosynthesis protein E [K03635; EC 2.8.1.12]
- moaA1 (Bpet3681): molybdenum cofactor biosynthesis protein A [K03639; EC 4.1.99.22]
- moaA2 (Bpet4994): molybdenum cofactor biosynthesis protein A [K03639; EC 4.1.99.22]
- moaD (Bpet3670): molybdopterin converting factor [K03636]
- thiF (Bpet4691): adenylyltransferase [K21029; EC 2.7.7.80]
- moaC (Bpet3669): molybdenum cofactor biosynthesis protein [K03637; EC 4.6.1.17]
- mogA (Bpet3611): molybdopterin biosynthesis protein [K03831; EC 2.7.7.75]
- moaB (Bpet3672): molybdenum cofactor biosynthesis protein B [K03638; EC 2.7.7.75]
- thiS (Bpet4323): thiamin biosynthesis ThiS [K03154]

Name of this pathway: Sulfur relay system - Bordetella petrii
KEGG pathway bpt04122
Class: Genetic Information Processing > Folding, sorting and degradation

Ubiquitin and ubiquitin-like proteins (Ubls) are signalling messengers that control many cellular functions, such as cell proliferation, apoptosis, and DNA repair. It is suggested that Ub-protein modification evolved from prokaryotic sulfurtransfer systems. Molybdenum cofactor (Moco) and thiamin are sulfur-containing cofactors whose biosynthesis includes a key sulfur transfer step that uses unique sulfur carrier proteins, MoaD and ThiS. Ubiquitin, MoaD, and ThiS are all structurally related proteins whose C-termini are activated through adenylation by homologous E1-like enzymes. s2T biosynthesis may share similar chemistry with Moco and thiamin synthesis. In Saccharomyces cerevisiae, Urm1 and Uba4 function as part of a ubl protein conjugation system, though they have sequence homology to bacterial sulfur-transfer enzymes and the ability to function in sulfur transfer.
